Regulon: Sobic.010G236300 targets
Species: Sorghum bicolor
Database: PlantRegMap
Method: promoter scan with the factor's binding motif, no further support

Genes with the motif in their promoter (1144):
Sobic.001G138300 Sobic.009G063500 Sobic.008G172800 Sobic.010G253000 Sobic.003G293500 Sobic.008G146700 Sobic.003G098700 Sobic.005G221100 Sobic.004G104250 Sobic.009G052600 Sobic.003G115200 Sobic.010G193000 Sobic.001G159600 Sobic.010G150200 Sobic.010G024100 Sobic.004G244900 Sobic.005G081200 Sobic.007G066500 Sobic.005G138000 Sobic.003G243300 Sobic.005G227400 Sobic.010G172000 Sobic.008G017900 Sobic.003G041200 Sobic.007G209000
Sobic.003G356300 Sobic.005G004900 Sobic.009G100100 Sobic.007G223900 Sobic.K007900 Sobic.007G069200 Sobic.003G401900 Sobic.003G217200 Sobic.004G279000 Sobic.001G535400 Sobic.005G207500 Sobic.006G257300 Sobic.001G462200 Sobic.006G058600 Sobic.009G112000 Sobic.002G400151 Sobic.003G308500 Sobic.010G036200 Sobic.001G175501 Sobic.006G142100 Sobic.005G131550 Sobic.001G513800 Sobic.002G039800 Sobic.004G246900 Sobic.005G130900
Sobic.002G334700 Sobic.001G305300 Sobic.002G307400 Sobic.004G066800 Sobic.002G155700 Sobic.007G181400 Sobic.001G477350 Sobic.003G137400 Sobic.001G271500 Sobic.002G262100 Sobic.007G078800 Sobic.007G043300 Sobic.010G247750 Sobic.007G019700 Sobic.009G239250 Sobic.008G138000 Sobic.003G418100 Sobic.003G033200 Sobic.002G184900 Sobic.010G133866 Sobic.003G345000 Sobic.007G066832 Sobic.009G163700 Sobic.008G173700 Sobic.005G133100
Sobic.005G151900 Sobic.009G195900 Sobic.005G004800 Sobic.003G171032 Sobic.008G161201 Sobic.005G053200 Sobic.005G080501 Sobic.001G241200 Sobic.003G251000 Sobic.004G086200 Sobic.007G008900 Sobic.008G171500 Sobic.007G211400 Sobic.002G186900 Sobic.002G209600 Sobic.010G030500 Sobic.007G107400 Sobic.002G412001 Sobic.005G021950 Sobic.008G165700 Sobic.007G067616 Sobic.001G231300 Sobic.002G018600 Sobic.003G125000 Sobic.003G417700
Sobic.006G020300 Sobic.006G145400 Sobic.001G007000 Sobic.010G241400 Sobic.005G219700 Sobic.003G420900 Sobic.007G125300 Sobic.006G173200 Sobic.010G228500 Sobic.007G028400 Sobic.004G357600 Sobic.004G089200 Sobic.009G044600 Sobic.001G488200 Sobic.002G254100 Sobic.009G250600 Sobic.006G207800 Sobic.009G255200 Sobic.008G004800 Sobic.001G438700 Sobic.009G203500 Sobic.006G047500 Sobic.007G185700 Sobic.006G221200 Sobic.004G169800
Sobic.005G087400 Sobic.009G172700 Sobic.003G412000 Sobic.005G131700 Sobic.008G156500 Sobic.010G277300 Sobic.001G166200 Sobic.003G146300 Sobic.001G433800 Sobic.007G186200 Sobic.001G007600 Sobic.001G283500 Sobic.006G256500 Sobic.006G011300 Sobic.002G059866 Sobic.001G212000 Sobic.004G080700 Sobic.009G054600 Sobic.002G063566 Sobic.006G005600 Sobic.002G214600 Sobic.004G346750 Sobic.001G195300 Sobic.009G227400 Sobic.010G019100
Sobic.009G125000 Sobic.005G087500 Sobic.002G372700 Sobic.006G129900 Sobic.008G042300 Sobic.005G067400 Sobic.002G402366 Sobic.001G165700 Sobic.010G222666 Sobic.001G058100 Sobic.002G386500 Sobic.006G239600 Sobic.001G437500 Sobic.007G066808 Sobic.010G131101 Sobic.002G120800 Sobic.008G160150 Sobic.003G434900 Sobic.001G457000 Sobic.008G080200 Sobic.003G366850 Sobic.002G167300 Sobic.002G278600 Sobic.004G112400 Sobic.008G011300
Sobic.001G151900 Sobic.005G231300 Sobic.010G216100 Sobic.001G426900 Sobic.004G122200 Sobic.008G161900 Sobic.004G058400 Sobic.002G280100 Sobic.006G272100 Sobic.003G427300 Sobic.010G226400 Sobic.003G136600 Sobic.004G022366 Sobic.001G114400 Sobic.007G138700 Sobic.001G344450 Sobic.007G081000 Sobic.001G345200 Sobic.001G539300 Sobic.001G187000 Sobic.005G151300 Sobic.003G183700 Sobic.004G250100 Sobic.001G218400 Sobic.001G543400
Sobic.005G213300 Sobic.002G022800 Sobic.002G183900 Sobic.001G413300 Sobic.007G162200 Sobic.002G331000 Sobic.008G034700 Sobic.001G331000 Sobic.006G118700 Sobic.006G117700 Sobic.004G024100 Sobic.003G345500 Sobic.001G053500 Sobic.003G248500 Sobic.006G215500 Sobic.001G089800 Sobic.002G060900 Sobic.008G008100 Sobic.K028300 Sobic.003G127200 Sobic.003G310700 Sobic.010G047400 Sobic.003G077900 Sobic.001G352200 Sobic.005G202200
Sobic.010G105600 Sobic.003G240800 Sobic.004G349400 Sobic.004G312100 Sobic.007G063000 Sobic.001G336050 Sobic.002G387800 Sobic.003G118400 Sobic.003G385300 Sobic.005G184200 Sobic.008G017600 Sobic.004G086600 Sobic.007G008100 Sobic.003G247600 Sobic.005G102300 Sobic.009G149500 Sobic.001G355850 Sobic.006G112100 Sobic.009G251000 Sobic.002G236100 Sobic.002G168300 Sobic.005G229800 Sobic.005G193900 Sobic.001G316000 Sobic.006G067050
Sobic.003G374200 Sobic.006G182100 Sobic.007G083800 Sobic.004G225100 Sobic.005G210700 Sobic.001G149500 Sobic.010G235500 Sobic.002G248700 Sobic.010G069700 Sobic.009G021300 Sobic.005G108300 Sobic.007G124301 Sobic.006G093300 Sobic.008G123350 Sobic.001G305600 Sobic.003G248901 Sobic.001G523700 Sobic.001G481400 Sobic.003G248600 Sobic.008G009200 Sobic.004G045900 Sobic.007G067300 Sobic.007G215100 Sobic.001G276550 Sobic.003G050400
Sobic.010G257800 Sobic.002G016200 Sobic.003G080100 Sobic.003G218300 Sobic.009G022500 Sobic.001G137050 Sobic.003G003600 Sobic.001G141800 Sobic.001G488100 Sobic.005G112632 Sobic.004G249300 Sobic.008G132200 Sobic.005G155800 Sobic.001G155500 Sobic.002G263900 Sobic.002G029400 Sobic.009G256900 Sobic.003G115700 Sobic.003G121500 Sobic.010G278100 Sobic.001G039000 Sobic.007G067108 Sobic.001G124500 Sobic.007G092400 Sobic.003G193000
Sobic.002G063600 Sobic.002G335200 Sobic.010G274800 Sobic.006G089601 Sobic.009G036450 Sobic.007G006200 Sobic.008G154500 Sobic.001G453700 Sobic.008G032100 Sobic.001G271200 Sobic.009G141700 Sobic.005G069166 Sobic.002G116300 Sobic.005G217832 Sobic.010G118100 Sobic.001G494400 Sobic.009G111000 Sobic.004G304800 Sobic.001G530400 Sobic.008G092200 Sobic.001G210500 Sobic.003G162500 Sobic.002G162400 Sobic.002G268400 Sobic.005G169500
Sobic.007G043500 Sobic.003G082401 Sobic.001G126900 Sobic.004G124300 Sobic.009G123600 Sobic.003G064300 Sobic.003G095000 Sobic.002G332000 Sobic.003G287100 Sobic.009G018450 Sobic.010G195701 Sobic.010G072800 Sobic.003G139900 Sobic.005G081400 Sobic.008G147700 Sobic.001G376600 Sobic.001G346600 Sobic.005G166500 Sobic.003G129300 Sobic.010G127800 Sobic.005G213100 Sobic.009G152600 Sobic.006G003500 Sobic.001G515350 Sobic.008G141000
Sobic.006G110300 Sobic.003G050350 Sobic.001G416700 Sobic.003G248300 Sobic.002G066800 Sobic.004G157550 Sobic.003G141700 Sobic.001G463400 Sobic.004G319500 Sobic.009G186600 Sobic.007G165900 Sobic.002G317200 Sobic.003G094200 Sobic.010G068400 Sobic.002G078800 Sobic.008G145100 Sobic.001G013400 Sobic.001G237000 Sobic.002G314600 Sobic.005G073400 Sobic.009G183700 Sobic.001G369101 Sobic.001G460200 Sobic.004G144700 Sobic.005G132200
Sobic.006G149000 Sobic.001G267233 Sobic.001G218600 Sobic.009G203700 Sobic.002G024100 Sobic.006G068800 Sobic.001G506800 Sobic.005G022200 Sobic.007G213700 Sobic.009G087000 Sobic.002G348100 Sobic.008G164375 Sobic.001G169000 Sobic.003G329100 Sobic.003G433500 Sobic.009G103700 Sobic.008G024800 Sobic.009G217600 Sobic.001G441100 Sobic.007G204000 Sobic.004G245200 Sobic.001G088100 Sobic.005G124350 Sobic.003G375100 Sobic.002G374900
Sobic.004G080600 Sobic.010G232300 Sobic.004G250700 Sobic.004G106250 Sobic.008G052300 Sobic.001G212800 Sobic.001G196100 Sobic.001G277300 Sobic.002G085100 Sobic.008G175966 Sobic.009G122500 Sobic.002G030300 Sobic.005G172400 Sobic.001G257600 Sobic.004G113100 Sobic.004G096000 Sobic.002G121800 Sobic.002G114900 Sobic.009G064000 Sobic.006G181500 Sobic.005G226700 Sobic.001G428800 Sobic.005G105600 Sobic.007G217100 Sobic.006G216600
Sobic.005G023600 Sobic.002G329300 Sobic.006G134700 Sobic.002G217000 Sobic.002G416000 Sobic.007G159700 Sobic.007G008600 Sobic.003G141500 Sobic.010G153532 Sobic.004G328200 Sobic.007G113600 Sobic.005G163700 Sobic.004G282500 Sobic.003G096300 Sobic.003G409400 Sobic.001G378150 Sobic.004G133201 Sobic.004G281700 Sobic.001G133100 Sobic.010G231100 Sobic.004G053300 Sobic.001G375800 Sobic.004G014600 Sobic.003G380500 Sobic.001G205800
Sobic.001G222400 Sobic.003G129400 Sobic.004G216800 Sobic.002G373001 Sobic.006G239700 Sobic.003G191600 Sobic.005G168100 Sobic.001G436900 Sobic.010G086900 Sobic.004G100200 Sobic.008G173601 Sobic.001G405000 Sobic.002G134001 Sobic.008G116500 Sobic.007G023100 Sobic.009G197200 Sobic.008G021700 Sobic.005G081500 Sobic.001G197000 Sobic.007G105900 Sobic.007G115400 Sobic.001G319900 Sobic.001G352800 Sobic.004G096900 Sobic.007G066900
Sobic.005G161600 Sobic.007G156600 Sobic.003G142400 Sobic.001G464800 Sobic.008G121800 Sobic.002G429300 Sobic.004G184900 Sobic.002G232200 Sobic.005G096800 Sobic.010G060000 Sobic.003G170966 Sobic.003G074300 Sobic.007G101300 Sobic.008G006100 Sobic.002G373700 Sobic.003G315166 Sobic.001G044600 Sobic.002G057800 Sobic.008G147500 Sobic.001G114300 Sobic.007G214800 Sobic.001G473800 Sobic.004G325150 Sobic.004G356100 Sobic.007G142100
Sobic.010G254200 Sobic.002G326400 Sobic.002G031400 Sobic.005G107500 Sobic.010G269100 Sobic.010G039700 Sobic.002G083500 Sobic.010G184800 Sobic.006G210500 Sobic.007G067400 Sobic.002G322350 Sobic.008G088818 Sobic.010G091200 Sobic.009G078401 Sobic.003G172400 Sobic.001G109300 Sobic.004G186100 Sobic.001G226900 Sobic.001G066700 Sobic.005G100700 Sobic.003G439501 Sobic.004G042800 Sobic.009G189100 Sobic.006G012900 Sobic.004G171100
Sobic.002G234000 Sobic.005G014800 Sobic.002G054200 Sobic.010G097800 Sobic.005G058400 Sobic.005G194000 Sobic.004G275000 Sobic.001G035450 Sobic.002G404100 Sobic.001G473600 Sobic.006G084600 Sobic.006G011000 Sobic.010G076800 Sobic.004G100100 Sobic.006G208800 Sobic.007G193200 Sobic.002G425900 Sobic.001G131300 Sobic.010G227000 Sobic.001G477200 Sobic.010G001900 Sobic.001G227700 Sobic.001G101300 Sobic.002G061666 Sobic.009G018600
Sobic.007G086600 Sobic.004G317401 Sobic.002G113600 Sobic.004G246400 Sobic.002G034800 Sobic.004G051800 Sobic.009G107800 Sobic.005G223200 Sobic.001G506600 Sobic.002G389500 Sobic.006G232800 Sobic.005G229600 Sobic.002G245000 Sobic.007G163600 Sobic.003G064400 Sobic.010G261700 Sobic.002G254650 Sobic.009G043600 Sobic.004G060900 Sobic.008G088500 Sobic.007G050750 Sobic.001G111432 Sobic.005G197400 Sobic.005G048700 Sobic.001G009700
Sobic.001G201000 Sobic.008G161000 Sobic.001G083300 Sobic.009G045400 Sobic.007G204600 Sobic.003G102000 Sobic.002G047700 Sobic.010G036700 Sobic.002G289701 Sobic.005G067300 Sobic.003G117500 Sobic.008G164000 Sobic.001G237250 Sobic.001G267200 Sobic.004G175900 Sobic.008G136100 Sobic.003G144300 Sobic.006G176700 Sobic.009G028901 Sobic.002G101800 Sobic.002G368300 Sobic.002G387500 Sobic.003G316400 Sobic.003G024300 Sobic.010G062500
Sobic.001G261900 Sobic.004G177100 Sobic.010G275300 Sobic.002G394200 Sobic.001G506066 Sobic.001G437200 Sobic.001G264600 Sobic.002G014600 Sobic.003G379301 Sobic.010G215700 Sobic.004G160400 Sobic.008G144500 Sobic.006G256900 Sobic.001G433300 Sobic.006G078350 Sobic.009G089200 Sobic.001G280100 Sobic.007G187200 Sobic.003G211700 Sobic.006G167800 Sobic.004G348500 Sobic.002G259200 Sobic.007G060900 Sobic.001G338600 Sobic.006G021250
Sobic.001G532000 Sobic.009G128700 Sobic.001G375400 Sobic.004G177600 Sobic.008G068450 Sobic.001G346300 Sobic.003G255800 Sobic.001G237700 Sobic.010G060100 Sobic.010G035500 Sobic.010G218700 Sobic.002G340900 Sobic.004G272700 Sobic.010G251900 Sobic.010G206400 Sobic.007G015600 Sobic.001G519900 Sobic.007G003900 Sobic.009G182700 Sobic.004G119700 Sobic.007G027800 Sobic.003G182200 Sobic.001G294100 Sobic.010G187800 Sobic.001G394900
Sobic.003G036800 Sobic.006G068100 Sobic.001G473300 Sobic.005G099100 Sobic.004G285500 Sobic.005G183000 Sobic.003G192200 Sobic.003G184500 Sobic.007G172400 Sobic.001G110150 Sobic.002G315500 Sobic.001G131200 Sobic.002G008000 Sobic.010G038600 Sobic.002G421501 Sobic.008G053800 Sobic.004G238500 Sobic.002G225000 Sobic.009G119900 Sobic.004G018500 Sobic.004G061400 Sobic.004G276300 Sobic.003G224200 Sobic.003G003700 Sobic.005G005600
Sobic.001G119600 Sobic.007G056900 Sobic.008G163900 Sobic.001G544100 Sobic.002G334600 Sobic.010G118900 Sobic.001G268000 Sobic.002G283800 Sobic.004G046700 Sobic.003G199101 Sobic.002G175700 Sobic.002G346600 Sobic.009G020950 Sobic.004G212100 Sobic.001G477300 Sobic.002G187200 Sobic.004G024350 Sobic.003G433100 Sobic.008G118200 Sobic.004G156100 Sobic.003G124300 Sobic.001G136900 Sobic.003G106100 Sobic.006G219900 Sobic.002G183600
Sobic.002G238000 Sobic.004G118700 Sobic.007G081200 Sobic.003G273200 Sobic.010G245100 Sobic.002G265166 Sobic.002G080900 Sobic.002G035766 Sobic.006G244900 Sobic.002G072300 Sobic.002G037000 Sobic.007G221000 Sobic.001G430600 Sobic.006G204300 Sobic.002G277500 Sobic.009G061000 Sobic.003G330350 Sobic.002G318700 Sobic.005G169100 Sobic.004G024300 Sobic.006G022000 Sobic.006G022500 Sobic.009G049200 Sobic.007G013900 Sobic.003G197800
Sobic.008G057700 Sobic.005G049000 Sobic.008G065800 Sobic.003G272700 Sobic.002G136700 Sobic.008G090000 Sobic.001G409800 Sobic.001G315700 Sobic.001G413400 Sobic.006G044400 Sobic.003G373500 Sobic.003G358800 Sobic.003G379450 Sobic.010G075600 Sobic.005G068101 Sobic.004G184101 Sobic.009G164100 Sobic.010G093300 Sobic.001G370750 Sobic.001G016600 Sobic.002G041400 Sobic.005G164800 Sobic.003G231000 Sobic.001G326900 Sobic.003G082500
Sobic.009G082200 Sobic.004G149400 Sobic.002G181400 Sobic.009G012300 Sobic.009G198600 Sobic.003G173400 Sobic.009G208200 Sobic.010G053400 Sobic.001G436850 Sobic.001G363200 Sobic.008G082300 Sobic.002G125700 Sobic.002G407000 Sobic.005G068800 Sobic.006G038700 Sobic.003G161800 Sobic.001G416000 Sobic.002G426900 Sobic.006G257250 Sobic.009G048350 Sobic.010G270900 Sobic.001G446000 Sobic.008G116400 Sobic.007G134300 Sobic.002G373400
Sobic.003G149500 Sobic.004G145300 Sobic.009G156900 Sobic.008G163200 Sobic.001G345000 Sobic.006G109100 Sobic.001G506700 Sobic.005G186000 Sobic.004G180100 Sobic.009G136900 Sobic.006G273400 Sobic.010G155901 Sobic.001G427500 Sobic.005G131000 Sobic.006G077300 Sobic.008G122400 Sobic.010G016900 Sobic.010G121100 Sobic.001G155700 Sobic.004G262300 Sobic.002G328600 Sobic.001G268300 Sobic.001G387200 Sobic.002G325600 Sobic.001G323900
Sobic.002G289350 Sobic.001G067700 Sobic.003G204100 Sobic.008G165100 Sobic.001G355800 Sobic.003G093100 Sobic.005G151200 Sobic.007G083700 Sobic.001G487300 Sobic.001G327200 Sobic.006G082400 Sobic.004G163200 Sobic.006G081800 Sobic.003G444200 Sobic.003G040200 Sobic.010G238700 Sobic.005G003500 Sobic.008G075200 Sobic.008G051300 Sobic.006G198400 Sobic.004G001800 Sobic.008G141600 Sobic.007G113900 Sobic.010G036601 Sobic.002G129800
Sobic.001G257650 Sobic.008G145700 Sobic.006G220100 Sobic.001G312100 Sobic.005G157200 Sobic.001G261541 Sobic.002G078400 Sobic.001G343500 Sobic.001G020600 Sobic.003G205000 Sobic.003G030300 Sobic.003G286000 Sobic.002G035600 Sobic.010G132800 Sobic.008G175501 Sobic.008G020200 Sobic.008G063600 Sobic.003G108700 Sobic.004G233000 Sobic.008G020800 Sobic.009G117300 Sobic.003G368500 Sobic.006G246100 Sobic.005G034400 Sobic.009G246300
Sobic.010G009600 Sobic.008G074300 Sobic.005G124300 Sobic.009G011500 Sobic.001G154600 Sobic.010G166100 Sobic.008G004900 Sobic.003G380800 Sobic.002G418700 Sobic.002G029100 Sobic.001G244000 Sobic.002G054100 Sobic.008G035300 Sobic.008G026800 Sobic.009G174600 Sobic.003G187500 Sobic.002G259900 Sobic.004G204200 Sobic.006G003501 Sobic.002G079000 Sobic.001G013900 Sobic.010G047500 Sobic.003G185400 Sobic.005G187300 Sobic.001G243100
Sobic.003G289900 Sobic.003G074200 Sobic.006G012300 Sobic.009G124900 Sobic.007G146700 Sobic.009G123100 Sobic.009G030800 Sobic.009G043400 Sobic.004G322200 Sobic.004G121300 Sobic.005G101900 Sobic.006G121700 Sobic.001G032000 Sobic.007G066600 Sobic.009G181300 Sobic.001G340300 Sobic.002G303400 Sobic.002G265700 Sobic.002G094900 Sobic.003G104600 Sobic.010G027900 Sobic.006G016200 Sobic.003G350200 Sobic.008G013600 Sobic.001G491700
Sobic.003G303300 Sobic.002G296900 Sobic.003G146700 Sobic.001G310100 Sobic.003G321600 Sobic.007G167900 Sobic.010G039200 Sobic.003G263450 Sobic.004G338400 Sobic.004G279200 Sobic.008G017800 Sobic.008G088878 Sobic.004G263800 Sobic.003G015000 Sobic.003G175300 Sobic.010G177200 Sobic.008G015400 Sobic.001G429100 Sobic.009G184400 Sobic.010G062900 Sobic.002G033400 Sobic.007G107900 Sobic.002G117900 Sobic.003G346700 Sobic.008G003900
Sobic.003G319500 Sobic.006G131500 Sobic.004G054500 Sobic.008G192600 Sobic.005G217000 Sobic.003G312100 Sobic.001G175400 Sobic.004G338701 Sobic.008G088821 Sobic.008G157950 Sobic.003G167000 Sobic.009G184200 Sobic.003G292100 Sobic.003G122200 Sobic.009G144600 Sobic.001G187600 Sobic.001G426600 Sobic.002G052800 Sobic.002G143900 Sobic.001G191600 Sobic.010G154400 Sobic.009G072300 Sobic.003G167800 Sobic.003G056400 Sobic.003G060400
Sobic.005G041900 Sobic.007G189600 Sobic.010G156400 Sobic.006G004200 Sobic.001G248400 Sobic.002G294200 Sobic.007G207800 Sobic.010G069100 Sobic.002G412200 Sobic.003G212100 Sobic.001G016000 Sobic.003G124100 Sobic.010G181900 Sobic.009G072333 Sobic.008G056200 Sobic.002G033000 Sobic.009G192200 Sobic.008G088866 Sobic.004G324200 Sobic.001G261545 Sobic.006G265000 Sobic.002G400101 Sobic.010G122100 Sobic.009G054100 Sobic.001G347901
Sobic.007G150800 Sobic.002G387100 Sobic.001G274400 Sobic.010G253300 Sobic.008G013900 Sobic.001G357500 Sobic.001G185000 Sobic.008G015500 Sobic.005G093901 Sobic.003G121800 Sobic.004G313700 Sobic.006G257900 Sobic.009G119300 Sobic.002G071850 Sobic.003G133600 Sobic.001G452400 Sobic.003G249900 Sobic.009G212700 Sobic.002G027600 Sobic.002G389600 Sobic.002G281900 Sobic.004G057500 Sobic.002G266300 Sobic.006G205400 Sobic.004G358500
Sobic.010G279100 Sobic.002G245400 Sobic.010G135450 Sobic.007G033100 Sobic.003G270000 Sobic.002G342200 Sobic.001G501200 Sobic.002G109400 Sobic.009G088525 Sobic.001G281300 Sobic.003G337000 Sobic.005G021300 Sobic.004G043200 Sobic.003G284400 Sobic.003G205200 Sobic.002G165700 Sobic.003G316601 Sobic.007G216401 Sobic.009G055400 Sobic.002G105400 Sobic.003G293550 Sobic.005G223850 Sobic.004G188800 Sobic.002G346700 Sobic.002G149966
Sobic.008G054700 Sobic.002G362100 Sobic.003G215100 Sobic.007G148400 Sobic.009G126800 Sobic.010G179750 Sobic.001G219900 Sobic.007G090400 Sobic.002G259000 Sobic.001G049300 Sobic.010G253700 Sobic.001G335800 Sobic.002G082900 Sobic.006G228200 Sobic.003G332500 Sobic.009G219900 Sobic.007G067608 Sobic.002G391400 Sobic.004G333200 Sobic.002G082600 Sobic.004G359700 Sobic.007G187400 Sobic.001G379100 Sobic.010G073800 Sobic.001G400601
Sobic.001G199566 Sobic.005G105500 Sobic.006G129400 Sobic.007G070200 Sobic.002G354000 Sobic.001G486400 Sobic.001G003100 Sobic.005G185200 Sobic.004G192900 Sobic.004G020000 Sobic.009G113900 Sobic.009G072700 Sobic.004G341100 Sobic.004G160350 Sobic.006G093600 Sobic.005G210000 Sobic.006G032700 Sobic.004G159000 Sobic.007G100100 Sobic.009G111050 Sobic.003G028500 Sobic.004G227200 Sobic.003G385100 Sobic.007G149400 Sobic.008G036600
Sobic.010G026200 Sobic.001G069500 Sobic.003G005800 Sobic.002G047600 Sobic.006G043750 Sobic.010G272700 Sobic.005G137700 Sobic.003G239900 Sobic.008G009300 Sobic.003G031750 Sobic.002G131600 Sobic.009G231800 Sobic.003G256500 Sobic.002G311700 Sobic.009G001900 Sobic.010G172500 Sobic.003G045600 Sobic.004G312500 Sobic.001G214900 Sobic.009G044800 Sobic.008G191850 Sobic.008G142766 Sobic.010G059400 Sobic.003G351200 Sobic.006G002800
Sobic.008G083600 Sobic.003G221400 Sobic.007G195400 Sobic.005G200300 Sobic.003G351000 Sobic.003G426300 Sobic.001G061800 Sobic.006G239500 Sobic.001G137900 Sobic.001G179000 Sobic.010G012900 Sobic.002G257600 Sobic.008G088815 Sobic.001G500200 Sobic.004G178300 Sobic.008G119800 Sobic.004G199200 Sobic.004G332300 Sobic.002G020400 Sobic.004G182500 Sobic.004G169700 Sobic.002G301700 Sobic.002G167400 Sobic.001G035400 Sobic.010G049500
Sobic.010G189600 Sobic.008G112900 Sobic.001G295500 Sobic.002G050600 Sobic.009G020500 Sobic.008G110600 Sobic.001G222600 Sobic.003G153500 Sobic.002G182000 Sobic.005G221200 Sobic.002G306900 Sobic.002G172900 Sobic.008G068166 Sobic.007G194200 Sobic.007G059100 Sobic.001G542000 Sobic.001G267050 Sobic.002G335300 Sobic.001G148101
